Pentose phosphate pathway in Pukyongiella litopenaei SH-1

Genome GCF_003008555.2 (Alphaproteobacteria); 6 of 8 orthologous groups present.

- Zwf, Glucose-6-phosphate dehydrogenase (COG0364; EC 1.1.1.49): C6Y53_RS01205 (WP_106470774.1, 483 aa)
- Pgl, 6-phosphogluconolactonase (COG0363; EC 3.1.1.31): C6Y53_RS01200 (WP_106470773.1, 223 aa)
- Rpe, Ribulose-5-phosphate 3-epimerase (COG0036; EC 5.1.3.1): C6Y53_RS08170 (WP_106471984.1, 231 aa)
- RpiA, Ribose 5-phosphate isomerase A (COG0120; EC 5.3.1.6): C6Y53_RS04140 (WP_106471274.1, 244 aa)
- TktA, Transketolase (COG0021; EC 2.2.1.1): C6Y53_RS15135 (WP_106473192.1, 673 aa)
- TalB, Transaldolase (COG0176; EC 2.2.1.2): C6Y53_RS15730 (WP_106473306.1, 217 aa)
Not found in this genome: Gnd (COG0362), RpiB (COG0698)
